MapMan bin: Cell wall organisation > pectin > rhamnogalacturonan I > modification and degradation > rhamnogalacturonan-I O-acetyltransferase (TBL)
Species: Salvia bowleyana
Database: MapMan bin assignment (PLAZA 5.0)
Identifier: 21.3.2.2.2
Parent bin: Cell wall organisation > pectin > rhamnogalacturonan I > modification and degradation

Genes assigned to this bin (3):
- SalBow2G3465
- SalBow4G1315
- SalBow6G4567
